Heme O biosynthesis in Xenorhabdus szentirmaii DSM 16338

Class: Porphyrin-containing compound metabolism. Proteins placed by automatic annotation (unreviewed entries).

Sub-pathway: heme O from protoheme
Step 1 of 1: heme o synthase (EC 2.5.1.141). Genes: cyoE (XSR1_30128, W1IXU0)
  heme b + (2E,6E)-farnesyl diphosphate + H2O = Fe(II)-heme o + diphosphate [RHEA:28070]
